MapMan bin: Chromatin organisation > post-translational histone modification > histone lysine methylation > JmjC group histone demethylase activities > histone demethylase (KDM3)
Species: Carpinus fangiana
Database: MapMan bin assignment (PLAZA 5.0)
Identifier: 12.3.3.8.1
Parent bin: Chromatin organisation > post-translational histone modification > histone lysine methylation > JmjC group histone demethylase activities

Genes assigned to this bin (4):
- Cfa000173
- Cfa000339
- Cfa003794
- Cfa008754
